L-tyrosine biosynthesis in Nocardiopsis mwathae

Class: Amino-acid biosynthesis. Proteins placed by automatic annotation (unreviewed entries).

Sub-pathway: (4-hydroxyphenyl)pyruvate from prephenate (NAD(+) route)
Step 1 of 1: prephenate dehydrogenase (EC 1.3.1.12). Genes: HNR23_002389 (A0A7W9YHL8)
  prephenate + NAD(+) = 3-(4-hydroxyphenyl)pyruvate + CO2 + NADH [RHEA:13869]
